RNA biosynthesis > DNA-dependent RNA polymerase complexes > RNA polymerase II complex > subunit NRPB9
Chenopodium quinoa, MapMan bin assignment (MapMan store resource 546)

Identifier: 15.1.2.7
Parent bin: RNA biosynthesis > DNA-dependent RNA polymerase complexes > RNA polymerase II complex

Genes assigned to this bin (2):
- aur62016130-ra
- aur62041403-ra
